Protein lipoylation via exogenous pathway in Proteus vulgaris

Class: Protein modification. Proteins placed by automatic annotation (unreviewed entries).

Sub-pathway: protein N(6)-(lipoyl)lysine from lipoate
Step 1 of 2: lipoate--protein ligase (EC 6.3.1.20). Genes: lplA (GTH24_08005, A0A6G6SH30)
  L-lysyl-[lipoyl-carrier protein] + (R)-lipoate + ATP = N(6)-[(R)-lipoyl]-L-lysyl-[lipoyl-carrier protein] + AMP + diphosphate + H(+) [RHEA:49288]
